Organism: Kandleria vitulina DSM 20405. Proteins placed by automatic annotation (unreviewed entries).

Sub-pathway: 7,8-dihydroneopterin triphosphate from GTP
Step 1 of 1: GTP cyclohydrolase I (EC 3.5.4.16). Genes: folE (IV49_GL000420, A0A0R2HJW8)
  GTP + H2O = 7,8-dihydroneopterin 3'-triphosphate + formate + H(+) [RHEA:17473]

Pathway: 7,8-dihydroneopterin triphosphate biosynthesis (cofactor biosynthesis) in Kandleria vitulina DSM 20405.
